XMP biosynthesis via salvage pathway in Bifidobacterium goeldii

Class: Purine metabolism. Proteins placed by automatic annotation (unreviewed entries).

Sub-pathway: XMP from xanthine
Step 1 of 1: xanthine phosphoribosyltransferase (EC 2.4.2.22). Genes: xpt (D2E25_0189, A0A430FLU6)
  XMP + diphosphate = xanthine + 5-phospho-alpha-D-ribose 1-diphosphate [RHEA:10800]
